Fatty acid biosynthesis - Methanocorpusculum labreanum
KEGG pathway mla00061
Organism: Methanocorpusculum labreanum (Prokaryotes > Archaea > Methanobacteriota > Methanocorpusculum)
Derived from the reference map by orthology, which does not show that the pathway is active here.
Class: Metabolism > Lipid metabolism

## Reactions
Hexadecanoic acid => Palmitoyl-CoA. ATP + Hexadecanoic acid + CoA <=> AMP + Palmitoyl-CoA + Diphosphate (R01280, EC 6.2.1.3). Catalysed by long-chain-fatty-acid---CoA ligase: Mlab_0025, Mlab_1230, Mlab_1231, Mlab_1232.
Long-chain fatty acid => Long-chain acyl-CoA. ATP + Long-chain fatty acid + CoA <=> AMP + Diphosphate + Long-chain acyl-CoA (R00390, EC 6.2.1.3). Catalysed by long-chain-fatty-acid---CoA ligase: Mlab_0025, Mlab_1230, Mlab_1231, Mlab_1232.

## Modules complete in this genome
beta-Oxidation, acyl-CoA synthesis (M00086)
